Organism: Anoxybacteroides voinovskiense. Proteins placed by automatic annotation (unreviewed entries).

Sub-pathway: chorismate from D-erythrose 4-phosphate and phosphoenolpyruvate
Step 2 of 7: 3-dehydroquinate synthase (EC 4.2.3.4). Genes: aroB (GGR02_000747, A0A840DV77)
  7-phospho-2-dehydro-3-deoxy-D-arabino-heptonate = 3-dehydroquinate + phosphate [RHEA:21968]
Step 3 of 7: 3-dehydroquinate dehydratase (EC 4.2.1.10). Genes: aroQ (GGR02_001259, A0A840DT86)
  3-dehydroquinate = 3-dehydroshikimate + H2O [RHEA:21096]
Step 4 of 7: shikimate dehydrogenase (NADP(+)) (EC 1.1.1.25). Genes: aroE (GGR02_001374, A0A840DQ13)
  shikimate + NADP(+) = 3-dehydroshikimate + NADPH + H(+) [RHEA:17737]
Step 5 of 7: shikimate kinase (EC 2.7.1.71). Genes: aroK (GGR02_001276, A0A840DKB2)
  shikimate + ATP = 3-phosphoshikimate + ADP + H(+) [RHEA:13121]
Step 6 of 7: 3-phosphoshikimate 1-carboxyvinyltransferase (EC 2.5.1.19). Genes: aroA (GGR02_000737, A0A840DV66)
  3-phosphoshikimate + phosphoenolpyruvate = 5-O-(1-carboxyvinyl)-3-phosphoshikimate + phosphate [RHEA:21256]
Step 7 of 7: chorismate synthase (EC 4.2.3.5). Genes: aroC (GGR02_000748, A0A840DS09)
  5-O-(1-carboxyvinyl)-3-phosphoshikimate = chorismate + phosphate [RHEA:21020]

Pathway: chorismate biosynthesis (metabolic intermediate biosynthesis) in Anoxybacteroides voinovskiense.
